Pathway: Thiamine metabolism - Erythrobacter sp. THAF29
KEGG pathway erf00730
Organism: Erythrobacter sp. THAF29 (Prokaryotes > Bacteria > Alphaproteobacteria > Erythrobacter)
Derived from the reference map by orthology, which does not show that the pathway is active here.
Class: Metabolism > Metabolism of cofactors and vitamins

Thiamine biosynthesis, prokaryotes, AIR (+ DXP/tyrosine) => TMP/TPP (module M00127, partly present)
1) Sulfur-carrier protein => Adenylyl-[sulfur-carrier protein]. Reaction R07459. No gene is listed for this step.
2) Adenylyl-[sulfur-carrier protein] => Thiocarboxy-[sulfur-carrier protein]. Reaction R07461. No gene is listed for this step.
3) New starting compound: L-Tyrosine => Iminoglycine. Reaction R10246. No gene is listed for this step.
4) 1-Deoxy-D-xylulose 5-phosphate + Iminoglycine + Thiocarboxy-[sulfur-carrier protein] => 2-[(2R,5Z)-2-Carboxy-4-methylthiazol-5(2H)-ylidene]ethyl phosphate. 1-Deoxy-D-xylulose 5-phosphate + Iminoglycine + Thiocarboxy-[sulfur-carrier protein] <=> 2-[(2R,5Z)-2-Carboxy-4-methylthiazol-5(2H)-ylidene]ethyl phosphate + Sulfur-carrier protein + 2 H2O (R10247, EC 2.8.1.10). Catalysed by thiazole synthase: thiG (FIU90_02500).
5) 2-[(2R,5Z)-2-Carboxy-4-methylthiazol-5(2H)-ylidene]ethyl phosphate => 2-(2-Carboxy-4-methylthiazol-5-yl)ethyl phosphate. Reaction R09977. No gene is listed for this step.
6) New starting compound: Aminoimidazole ribotide => 4-Amino-2-methyl-5-(phosphooxymethyl)pyrimidine. Aminoimidazole ribotide + S-Adenosyl-L-methionine <=> 4-Amino-2-methyl-5-(phosphooxymethyl)pyrimidine + 5'-Deoxyadenosine + L-Methionine + Formate + CO (R03472, EC 4.1.99.17). Catalysed by phosphomethylpyrimidine synthase: thiC (FIU90_14755).
7) 4-Amino-2-methyl-5-(phosphooxymethyl)pyrimidine => 4-Amino-5-hydroxymethyl-2-methylpyrimidine diphosphate. ATP + 4-Amino-2-methyl-5-(phosphooxymethyl)pyrimidine <=> ADP + 4-Amino-5-hydroxymethyl-2-methylpyrimidine diphosphate (R04509, EC 2.7.4.7). Catalysed by hydroxymethylpyrimidine/phosphomethylpyrimidine kinase: thiD (FIU90_15240).
8) 4-Amino-5-hydroxymethyl-2-methylpyrimidine diphosphate + 2-(2-Carboxy-4-methylthiazol-5-yl)ethyl phosphate => Thiamin monophosphate. 4-Amino-5-hydroxymethyl-2-methylpyrimidine diphosphate + 2-(2-Carboxy-4-methylthiazol-5-yl)ethyl phosphate <=> Thiamin monophosphate + Diphosphate + CO2 (R10712, EC 2.5.1.3). Catalysed by thiamine-phosphate pyrophosphorylase: FIU90_03470, thiE (FIU90_09255).
9) Thiamin monophosphate => Thiamin diphosphate. ATP + Thiamin monophosphate <=> ADP + Thiamin diphosphate (R00617, EC 2.7.4.16). Catalysed by thiamine-monophosphate kinase: thiL1 (FIU90_06705).

Thiamine salvage pathway, HMP/HET => TMP (module M00899, partly present)
1) 5-(2-Hydroxyethyl)-4-methylthiazole => 4-Methyl-5-(2-phosphooxyethyl)thiazole. Reaction R04448. No gene is listed for this step.
2) New starting compound: 4-Amino-5-hydroxymethyl-2-methylpyrimidine => 4-Amino-2-methyl-5-(phosphooxymethyl)pyrimidine. ATP + 4-Amino-5-hydroxymethyl-2-methylpyrimidine <=> ADP + 4-Amino-2-methyl-5-(phosphooxymethyl)pyrimidine (R03471, EC 2.7.1.49). Catalysed by hydroxymethylpyrimidine/phosphomethylpyrimidine kinase: thiD.
3) 4-Amino-2-methyl-5-(phosphooxymethyl)pyrimidine => 4-Amino-5-hydroxymethyl-2-methylpyrimidine diphosphate. Reaction R04509 (thiD), as in step 7 of module M00127.
4) 4-Amino-5-hydroxymethyl-2-methylpyrimidine diphosphate + 4-Methyl-5-(2-phosphooxyethyl)thiazole => Thiamin monophosphate. 4-Amino-5-hydroxymethyl-2-methylpyrimidine diphosphate + 4-Methyl-5-(2-phosphooxyethyl)thiazole <=> Diphosphate + Thiamin monophosphate (R03223, EC 2.5.1.3). Catalysed by thiamine-phosphate pyrophosphorylase: FIU90_03470, thiE.

Further reactions
* Thiamin monophosphate => Thiamine. Thiamin monophosphate + H2O <=> Thiamine + Orthophosphate (R02135, EC 3.1.3.1). Catalysed by alkaline phosphatase: phoA (FIU90_03365).
* Thiamin diphosphate => Thiamin triphosphate. Thiamin diphosphate + ADP <=> Thiamin triphosphate + AMP (R11319, EC 2.7.4.3). Catalysed by adenylate kinase: adk (FIU90_11960).
* D-Glyceraldehyde 3-phosphate + Pyruvate => 1-Deoxy-D-xylulose 5-phosphate. Pyruvate + D-Glyceraldehyde 3-phosphate <=> 1-Deoxy-D-xylulose 5-phosphate + CO2 (R05636, EC 2.2.1.7). Catalysed by 1-deoxy-D-xylulose-5-phosphate synthase: dxs (FIU90_02890).
* [Enzyme]-cysteine + L-Cysteine => [Enzyme]-S-sulfanylcysteine. [Enzyme]-cysteine + L-Cysteine <=> [Enzyme]-S-sulfanylcysteine + L-Alanine (R07460, EC 2.8.1.7). Catalysed by cysteine desulfurase: iscS1 (FIU90_06300), iscS2 (FIU90_06305).
